Pathway: Protein export - Dyadobacter fanqingshengii
KEGG pathway dfq03060
Organism: Dyadobacter fanqingshengii (Prokaryotes > Bacteria > Bacteroidota > Dyadobacter)
Projected from a reference pathway through KEGG orthologs, so not all of it need apply to this organism.
Class: Genetic Information Processing > Folding, sorting and degradation

[Genes]
- secY (NFI81_16500): preprotein translocase subunit SecY [K03076]
- secE (NFI81_21210): preprotein translocase subunit SecE [K03073]
- secG (NFI81_24840): preprotein translocase subunit SecG [K03075]
- secDF (NFI81_20675): protein translocase subunit SecDF [K12257]
- yajC (NFI81_13745): preprotein translocase subunit YajC [K03210]
- yidC (NFI81_05340): membrane protein insertase YidC [K03217]
- secA (NFI81_20585): preprotein translocase subunit SecA [K03070; EC 7.4.2.8]
- ffh (NFI81_21650): signal recognition particle protein [K03106; EC 3.6.5.4]
- ftsY (NFI81_20730): signal recognition particle-docking protein FtsY [K03110]
- NFI81_16005: twin-arginine translocase TatA/TatE family subunit [K03116]
- tatC (NFI81_19190): twin-arginine translocase subunit TatC [K03118]
- lepB (NFI81_01600): signal peptidase I [K03100; EC 3.4.21.89]
- lepB (NFI81_01605): signal peptidase I [K03100; EC 3.4.21.89]
- lspA (NFI81_07505): signal peptidase II [K03101; EC 3.4.23.36]
- NFI81_16345: lipoprotein signal peptidase [K03101; EC 3.4.23.36]
